# LOC107405089 targets (part 2 of 4)

Organism: Ziziphus jujuba
Source: PlantRegMap
Method: promoter scan with the factor's binding motif, no further support

Genes with the motif in their promoter, continued:
LOC107435015, LOC107423784, LOC107431769, LOC107409033, LOC107424498, LOC107435779, TRNAD-GUC, LOC107427728, LOC107403545, LOC107403983, LOC107419654, LOC107411799, LOC107406190, LOC107420681, LOC107422969, LOC107420697, LOC107426457, LOC107434243, LOC107435196, LOC107406051, LOC107435302, LOC107421361, LOC107427168, LOC107413802, LOC107430007,
LOC107424267, LOC107409061, LOC107408059, LOC107431771, LOC107427902, LOC107404482, LOC107405575, LOC107429548, LOC107407925, LOC107430412, LOC107417472, LOC107415884, LOC107413774, LOC107415512, LOC107408844, LOC107419158, LOC107405805, LOC107404878, LOC107416855, LOC107418439, LOC107434875, LOC107422808, LOC107427757, LOC107427840, LOC107405015,
LOC107411561, LOC107429011, LOC107405999, LOC107415791, LOC107424695, LOC107425492, LOC107429725, LOC107407672, LOC107428093, LOC107425525, LOC107431336, LOC107431468, LOC107429178, LOC107431161, LOC107428040, LOC107429874, LOC107432955, LOC107419060, LOC107429568, LOC107431479, LOC107426487, LOC107427015, LOC107405504, LOC107415128, LOC107425342,
LOC107417211, LOC107432090, LOC107425603, LOC107413183, TRNAH-GUG, LOC107429363, LOC107407989, LOC107433786, LOC107428416, LOC107423928, LOC107425973, LOC107406081, LOC107406522, LOC107411512, LOC107432355, LOC107418545, LOC107424773, LOC107428572, LOC107406978, LOC107407451, LOC107423643, LOC107418232, LOC107423597, LOC107412846, LOC107417212,
LOC107428269, LOC107423992, LOC107409317, LOC107405247, LOC107413646, LOC107434202, LOC107408781, LOC107414566, LOC107421270, LOC107423111, LOC107403508, LOC107414166, LOC107433154, LOC107412611, LOC107433141, LOC107414390, LOC107422863, LOC107408959, LOC107416204, LOC107421274, LOC107429600, LOC107420030, LOC107426887, LOC107426615, LOC107430550,
LOC107407598, LOC107430370, LOC107427496, LOC107404056, LOC107428404, LOC107417046, LOC107422380, LOC107417166, LOC107420152, LOC107425207, LOC107405321, LOC107418938, LOC107405384, LOC107404468, LOC107421760, LOC107423061, LOC107427696, LOC107403337, LOC107414978, LOC107422433, LOC107427378, LOC107416662, LOC107423024, LOC107430424, LOC107404719,
LOC107414082, LOC107409744, LOC107411981, LOC107427185, LOC107430657, LOC107424031, LOC107424790, LOC107435975, LOC107403454, LOC107403598, LOC107430870, LOC107424083, LOC107428223, LOC107410212, LOC107427566, LOC107409741, LOC107432077, LOC107434184, LOC107410020, LOC107423177, LOC107415619, LOC107421732, LOC107416755, LOC107406917, LOC107418940,
LOC107425595, LOC107414534, LOC107432196, LOC107413016, LOC107423907, LOC107413279, LOC107429228, LOC107435192, LOC107407575, LOC107416583, LOC107404011, LOC107413479, LOC107414101, LOC107432526, LOC107415667, LOC107407560, LOC107408905, LOC107416014, LOC107421178, LOC107429858, LOC107433457, LOC107417713, LOC107430378, LOC107417106, LOC107405945,
LOC107416255, LOC107413225, LOC107431736, LOC107406122, LOC107404885, LOC107428259, LOC107429883, LOC107418150, LOC107433079, LOC107415834, LOC107424262, LOC107407382, LOC107424069, LOC107430455, LOC107418626, LOC107416059, LOC107406920, LOC107418615, LOC107435696, LOC107433615, LOC107435541, LOC107403799, LOC107422650, LOC107405193, LOC107424741,
LOC107407717, LOC107421074, LOC107430966, LOC107429357, LOC107428036, LOC107413387, LOC107405148, LOC107416375, LOC107432716, LOC107429831, LOC107427982, LOC107404734, LOC107435088, LOC107407766, LOC107429411, LOC107422813, LOC107410319, LOC107405728, LOC107421496, LOC107408725, LOC107421857, LOC107405551, LOC107425040, LOC107414941, LOC107431355,
LOC107430703, LOC107425466, LOC107432874, LOC107429111, LOC107427579, LOC107427218, LOC107405290, LOC107407839, LOC107422450, LOC107405492, LOC107404269, LOC107431523, LOC107406256, LOC107427743, LOC107429240, LOC107412798, LOC107421586, LOC107412540, LOC107406722, LOC107419537, LOC107412009, LOC107430498, LOC107412742, LOC107411702, LOC107412748,
LOC107428487, LOC107428751, LOC107431084, LOC107413692, LOC107429148, LOC107414002, LOC107408032, LOC107414050, LOC107433170, LOC107423403, LOC107431866, LOC107423675, LOC107424537, LOC107421323, LOC107424926, LOC107413480, LOC107416638, LOC107424040, LOC107407429, LOC107410817, LOC107435457, LOC107422479, LOC107427325, LOC107414100, LOC107422284,
LOC107410787, LOC107411436, LOC107404648, LOC107423293, LOC107428146, LOC107405117, LOC107426665, LOC107427314, LOC107427786, LOC107407172, LOC107404736, LOC107428564, LOC107417510, LOC107430551, LOC107409142, LOC107417520, LOC107408455, LOC107415367, LOC107425186, LOC107412433, LOC107416516, LOC107422847, LOC107410184, LOC107431776, LOC107408077,
LOC107430570, LOC107431121, LOC107417606, LOC107433934, LOC107418854, LOC107407337, LOC107411280, LOC107407350, LOC107428626, LOC107415719, LOC107434574, LOC107426880, LOC107414563, LOC107434732, LOC107421997, LOC107434447, LOC107409539, LOC107409020, LOC107422481, LOC107428861, LOC107412114, LOC107431357, LOC107435695, LOC107404962, LOC107427748,
LOC107420494, LOC107421139, LOC107410680, LOC107423637, LOC107429824, LOC107429389, LOC107419580, LOC107410573, LOC107413192, LOC107408134, LOC107421440, LOC107422234, LOC107414672, LOC107424263, LOC107430397, LOC107429210, LOC107431558, LOC107412958, LOC107416978, LOC107414705, LOC107429303, LOC107426102, LOC107419687, LOC107433528, LOC107434321,
LOC107435654, LOC107435681, LOC107415201, LOC107411440, LOC107434197, LOC107429394, LOC107433348, LOC107404479, LOC107407937, LOC107411174, LOC107409781, LOC107412823, LOC107408231, LOC107430445, LOC107427693, LOC107408092, LOC107411670, LOC107426569, LOC107424163, LOC107415358, LOC107428303, LOC107435727, LOC107414567, LOC107434021, LOC107426587,
LOC107426361, LOC107432353, LOC107423201, LOC107429724, LOC107428305, LOC107419728, LOC107404517, LOC107404546, LOC107435484, LOC107415078, LOC107433487, LOC107414400, LOC107425848, LOC107420105, LOC107408027, LOC107418313, LOC107431436, LOC107416754, LOC107420640, LOC107411122, LOC107403611, LOC107432543, LOC107412622, LOC107412023, LOC107432467,
LOC107424694, LOC107430659, LOC107414770, LOC107405865, LOC107428471, LOC107430610, LOC107417314, LOC107414823, LOC107417393, LOC107433550, LOC107416230, LOC107434632, LOC107429375, LOC107430695, LOC107429181, LOC107424061, LOC107426813, LOC107405404, LOC107426189, LOC107429453, LOC107429417, LOC107403466, LOC107433408, LOC107411386, LOC107418840,
LOC107428132, LOC107414917, LOC107416726, LOC107415477, LOC107432666, LOC107404805, LOC107424103, LOC107418514, LOC107424120, LOC107427999, LOC107435369, LOC107430111, LOC107414407, LOC107420307, LOC107420900, LOC107405028, LOC107420249, LOC107407933, LOC107430146, LOC107409012, LOC107420849, LOC107409084, LOC107420788, LOC107407644, LOC107413329,
LOC107412365, LOC107406389, LOC107429225, LOC107417548, LOC107415487, LOC107406019, LOC107419924, LOC107430494, LOC107432833, LOC107411135, LOC107414261, LOC107425394, LOC107424162, LOC107404520, LOC107425714, LOC107420716, LOC107416728, LOC107422959, LOC107415608, LOC107403542, LOC107407851, LOC107404537, LOC107413968, LOC107420712, LOC107432021,
LOC107420000, LOC107409031, LOC107415591, LOC107420924, LOC107420579, LOC107408765, LOC107426223, LOC107418600, LOC107405709, LOC107411176, LOC107420908, LOC107431688, LOC107431950, LOC107419985, LOC107426419, LOC107422945, LOC107416116, LOC107435434, LOC107404333, LOC107406451, LOC107416057, LOC107410173, LOC107434942, LOC107432384, LOC107425302,
LOC107430665, LOC107404058, LOC107417101, LOC107414290, LOC107429672, LOC107427702, LOC107404593, LOC107412982, LOC107421702, LOC107419684, LOC107416531, LOC107416701, LOC107430252, LOC107407030, LOC107418624, LOC107403726, LOC107429059, LOC107434437, LOC107428311, LOC107408775, LOC107427969, LOC107428238, LOC107408921, LOC107433765, LOC107435910,
LOC107407559, LOC107412583, LOC107429398, LOC107420964, LOC107429133, LOC107424154, LOC107432354, LOC107426645, LOC107406552, LOC107412781, LOC107409721, LOC107434705, LOC107410955, LOC107405459, LOC107415479, LOC107423399, LOC107417343, LOC107405718, LOC107428385, LOC107428045, LOC107410227, LOC107423345, LOC107404488, LOC107435524, LOC107423385,
LOC107414477, LOC107432722, LOC107435822, LOC107427826, LOC107430902, LOC107417050, LOC107429247, LOC107406091, LOC107409049, LOC107419870, LOC107418856, LOC107428661, LOC107412211, LOC107403637, LOC107432778, LOC107431448, LOC107432435, LOC107423237, LOC107411221, LOC107415955, LOC107415683, LOC107429736, LOC107407753, LOC107417336, LOC107434790,
LOC107427717, LOC107424496, LOC107406526, LOC107427267, LOC107411027, LOC107435385, LOC107421439, LOC107418102, LOC107422523, LOC107426631, LOC107434089, LOC107434481, LOC107415091, LOC107406264, LOC107435349, LOC107428101, LOC107435978, LOC107415811, LOC107411193, LOC107434356, LOC107407306, LOC107414966, LOC107435553, LOC107421718, LOC107419448,
LOC107429576, LOC107403706, LOC107425389, LOC107419494, LOC107426041, LOC107418761, LOC107432837, LOC107412447, LOC107404985, LOC107432457, LOC107428754, LOC107404728, LOC107433933, LOC107416244, LOC107415480, LOC107409456, LOC107423630, LOC107423735, LOC107410249, LOC107421051, LOC107415648, LOC107410827, LOC107412847, LOC107411588, LOC107421995,
LOC107431039, LOC107415076, LOC107407405, LOC107430673, LOC107434285, LOC107429684, LOC107420659, LOC107407566, LOC107419333, LOC107435758, LOC107408539, LOC107417851, LOC107415830, LOC107418307, LOC107411277, LOC107415547, LOC107413922, LOC107418488, LOC107410252, LOC107417345, LOC107430325, LOC107407409, LOC107408745, LOC107415194, LOC107413131,
LOC107435046, LOC107431710, LOC107420330, LOC107415828, LOC107413891, LOC107404512, LOC107432256, LOC107415593, LOC107433356, LOC107411324, LOC107428930, LOC107418978, LOC107412050, LOC107434116, LOC107413429, LOC107433603, LOC107412235, LOC107431516, LOC107407274, LOC107419685, LOC107427365, LOC107420398, LOC107407100, LOC107405683, LOC107427917,
LOC107430788, LOC107406481, LOC107425094, LOC107432507, LOC107426827, LOC107429118, LOC107421783, LOC107409310, LOC107421840, LOC107419176, LOC107435802, LOC107428664, LOC107419334, LOC107415066, LOC107412398, LOC107419876, LOC107419485, LOC107432263, LOC107420546, LOC107423179, LOC107413720, LOC107422546, LOC107435495, LOC107429909, LOC107405421,
LOC107422444, LOC107415678, LOC107422404, LOC107432897, LOC107432884, LOC107419025, LOC107420134, LOC107418667, LOC107407193, LOC107421463, LOC107404478, LOC107409445, LOC107418522, LOC107434887, LOC107410877, LOC107414484, LOC107411257, LOC107431705, LOC107420059, LOC107428650, LOC107426472, LOC107434441, LOC107416370, LOC107427133, LOC107419551,
LOC107432401, LOC107427248, LOC107404228, LOC107407847, LOC107425965, LOC107413427, LOC107425979, LOC107426141, LOC107432278, LOC107410574, LOC107430630, LOC107407666, LOC107418918, LOC107416299, LOC107403865, LOC107410581, LOC107417779, LOC107417926, LOC107418517, LOC107418835, LOC107404645, LOC107417957, LOC107423642, LOC107412089, LOC107412672,
LOC107417458, LOC107406195, LOC107429035, LOC107426252, LOC107433083, LOC107425938, LOC107408169, LOC107406911, LOC107429260, LOC107413759, LOC107424296, LOC107419826, LOC107430579, LOC107403421, LOC107435142, LOC107404495, LOC107429951, LOC107424155, LOC107427396, LOC107410839, LOC107412412, LOC107408428, LOC107435456, LOC107433009, LOC107415488,
LOC107423710, LOC107413463, LOC107413121, LOC107410299, LOC107435947, LOC107427976, LOC107410286, LOC107414215, LOC107424770, LOC107413643, LOC107407407, LOC107420948, LOC107404659, LOC107427305, LOC107434783, LOC107416405, LOC107434823, LOC107413152, LOC107423523, LOC107405423, LOC107415124, LOC107403760, LOC107405704, LOC107429440, LOC107403783,
LOC107408025, LOC107425792, LOC107412461, LOC107404997, LOC107428604, LOC107416369, LOC107428430, LOC107434003, LOC107416781, LOC107408698, LOC107419278, LOC107411496, LOC107413625, LOC107414720, LOC107417242, LOC107427481, LOC107413882, LOC107416647, LOC107403522, LOC107411317, LOC107414870, LOC107416969, LOC107429985, LOC107407954, LOC107411536,
LOC107412086, LOC107428479, LOC107428195, LOC107424751, LOC107408571, LOC107432583, LOC107420275, LOC107428652, LOC107420777, LOC107423093, LOC107434870, TRNAW-CCA, LOC107423364, LOC107404305, LOC107428663, LOC107427161, LOC107406687, LOC107408203, LOC107407663, LOC107406161, LOC107422308, LOC107425179, LOC107413678, LOC107412744, LOC107405084,
LOC107434933, LOC107433193, LOC107407054, LOC107423376, LOC107430580, LOC107424602, LOC107413895, LOC107426187, LOC107420764, LOC107426209, LOC107416819, LOC107405478, LOC107413048, LOC107434721, LOC107432027, LOC107416364, LOC107409865, LOC107429025, LOC107421333, LOC107430109, LOC107406153, LOC107416072, LOC107431086, LOC107434126, LOC107427635,
LOC107404110, LOC107422592, LOC107425083, LOC107407961, LOC107414086, LOC107406406, LOC107425985, LOC107414744, LOC107424905, LOC107419627, LOC107426327, LOC107424971, LOC107428746, LOC107424302, LOC107416337, LOC107420758, LOC107428498, LOC107418860, LOC107418499, LOC107432298, LOC107411844, LOC107430746, LOC107406775, LOC107425196, LOC107410821,
LOC107405753, LOC107407664, LOC107429505, LOC107435899, LOC107408020, LOC107414452, LOC107432792, LOC107413459, LOC107427033, LOC107421580, LOC107412746, LOC107425139, LOC107406319, LOC107404705, LOC107427251, LOC107410532, LOC107405255, LOC107410685, LOC107434525, LOC107430842, LOC107425399, LOC107407369, LOC107429442, LOC107418886, LOC107427439,
LOC107429098, LOC107422255, LOC107406166, LOC107408595, LOC107410747, LOC107421403, LOC107415099, LOC107423847, LOC107403638, LOC107406119, LOC107417024, LOC107434781, LOC107432635, LOC107420931, LOC107418548, LOC107412358, LOC107429983, LOC107425403, LOC107416907, LOC107407010, LOC107426594, LOC107427574, LOC107432934, LOC107415295, LOC107422268,
LOC107405240, LOC107425779, LOC107407020, LOC107415513, LOC107417682, LOC107426176, LOC107420615, LOC107417226, LOC107416719, LOC107422857, LOC107428082, LOC107428887, LOC107414788, LOC107433109, LOC107406973, LOC107432695, LOC107406142, LOC107430876, LOC107424683, LOC107431062, LOC107418495, LOC107433727, LOC107414167, LOC107431836, LOC107430491,
LOC107413342, LOC107423852, LOC107413540, LOC107435216, LOC107433987, LOC107423355, LOC107422115, LOC107430705, LOC107403563, LOC107423863, LOC107406263, LOC107431076, LOC107410810, LOC107417236, LOC107409651, LOC107416576, LOC107432622, LOC107421114, LOC107421159, LOC107419426, LOC107413141, LOC107427809, LOC107433251, LOC107412374, LOC107426807,
LOC107424013, LOC107413494, LOC107421922, LOC107426001, LOC107405317, LOC107411701, LOC107431223, LOC107408634, LOC107425070, LOC107422947, LOC107403953, LOC107407026, LOC107426060, LOC107408908, LOC107427627, LOC107425894, LOC107420759, LOC107403741, LOC107422565, LOC107422923, LOC107406560, LOC107409323, LOC107408137, LOC107421136, LOC107418852,
LOC107415239, LOC107407497, LOC107433514, LOC107416472, LOC107404348, LOC107404557, LOC107430377, LOC107418012, LOC107417272, LOC107418072, LOC107415796, LOC107418998, LOC107414479, LOC107421353, LOC107424645, LOC107412312, LOC107412366, LOC107417489, LOC107428921, LOC107417602, LOC107417340, LOC107410999, LOC107426621, LOC107421715, LOC107424297,
LOC107407932, LOC107434049, LOC107430217, LOC107413021, LOC107421652, LOC107434914, LOC107405420, LOC107434034, LOC107418109, LOC107404123, LOC107427303, LOC107430532, LOC107423659, LOC107424522, LOC107433682, LOC107415425, LOC107419590, LOC107405656, LOC107406208, LOC107417427, LOC107405712, LOC107435949, LOC107430053, LOC107418044, LOC107434230,
LOC107418000, LOC107427551, LOC107412993, LOC107428912, LOC107410883, LOC107418168, LOC107424038, LOC107403425, LOC107416122, LOC107411451, LOC107415253, LOC107422656, LOC107410322, LOC107433513, LOC107419086, LOC107417524, LOC107423054, LOC107407318, LOC107427707, LOC107434857, LOC107425141, LOC107404723, LOC107415164, LOC107435592, LOC107417135,
LOC107422522, LOC107417399, LOC107422057, LOC107429862, LOC107428884, LOC107422470, LOC107404265, LOC107434785, LOC107420878, LOC107412572, LOC107416046, LOC107425257, LOC107403415, LOC107429211, LOC107421335, LOC107408218, LOC107418170, LOC107410669, LOC107420061, LOC107416445, LOC107415961, LOC107416011, LOC107413680, LOC107416351, LOC107414159,
LOC107429512, LOC107406343, LOC107420276, LOC107406666, LOC107435443, LOC107421574, LOC107422369, LOC107409053, LOC107413032, LOC107428667, LOC107435686, LOC107421748, LOC107432986, LOC107431931, LOC107419692, LOC107417905, LOC107423288, LOC107413136, LOC107427797, LOC107418105, LOC107407490, LOC107430488, LOC107433676, LOC107408867, LOC107421973,
LOC107419844, LOC107417205, LOC107410531, LOC107407682, LOC107422059, LOC107418001, LOC107414076, LOC107415251, LOC107433479, LOC107420484, LOC107426153, LOC107408817, LOC107414066, LOC107426282, LOC107414325, LOC107420267, LOC107431858, LOC107435825, LOC107411963, LOC107406420, LOC107427703, LOC107425272, LOC107416275, LOC107431417, LOC107435759,
LOC107423390, LOC107431288, LOC107426853, LOC107415804, LOC107434633, LOC107430965, LOC107418524, LOC107432319, LOC107416447, LOC107418461, LOC107410460, LOC107423040, LOC107411108, LOC107404458, LOC107405874, LOC107417215, LOC107417185, LOC107406584, LOC107416626, LOC107416836, LOC107429561, LOC107414888, LOC107407376, LOC107427638, LOC107429283,
LOC107422661, LOC107416248, LOC107421130, LOC107412776, LOC107408669, LOC107428634, LOC107404509, LOC107430268, LOC107421903, LOC107435344, LOC107417549, LOC107427272, LOC107405724, LOC107420901, LOC107418200, LOC107412190, LOC107427357, LOC107412987, LOC107433853, LOC107426100, LOC107420953, LOC107412533, LOC107409917, LOC107424885, LOC107427850,
LOC107406120, LOC107432450, LOC107406173, LOC107418363, LOC107426716, LOC107404619, LOC107422606, LOC107421648, LOC107415814, LOC107433618, LOC107406706, LOC107426881, LOC107429609, LOC107430568, LOC107427986, LOC107417535, LOC107404974, LOC107410997, LOC107412576, LOC107421111, LOC107405672, LOC107434655, LOC107422362, LOC107403914, LOC107427595,
LOC107410127, LOC107424828, LOC107428864, LOC107413831, LOC107427490, LOC107415605, LOC107412343, LOC107432614, LOC107413410, LOC107421712, LOC107404503, LOC107426128, LOC107414667, LOC107421769, LOC107423729, LOC107416745, LOC107426379, LOC107416565, LOC107425227, LOC107433650, LOC107416717, LOC107412616, LOC107435055, LOC107423626, LOC107434134,
LOC107405460, LOC107431224, LOC107408093, LOC107428263, LOC107429869, LOC107429990, LOC107434403, LOC107430014, LOC107424050, LOC107433016, LOC107421429, LOC107434336, LOC107413503, LOC107432640, LOC107417469, LOC107404694, LOC107408074, LOC107421080, LOC107427134, LOC107431102, LOC107406930, LOC107422576, LOC107406615, LOC107407715, LOC107417747,
LOC107427971, LOC107426184, LOC107430155, LOC107422223, LOC107414307, LOC107411950, LOC107416747, LOC107423218, LOC107415861, LOC107409358, LOC107425200, LOC107409737, LOC107410177, LOC107432481, LOC107423934, LOC107413904, LOC107414940, LOC107431256, LOC107418984, LOC107431025, LOC107429447, LOC107434269, LOC107404281, LOC107435324, LOC107404681,
LOC107429431, LOC107432323, LOC107408821, LOC107403493, LOC107406383, LOC107431495, LOC107410711, LOC107430493, LOC107418280, LOC107411404, LOC107414654, LOC107417952, LOC107405351, LOC107414741, LOC107422251, LOC107428891, LOC107413403, LOC107420478, LOC107432446, LOC107422782, LOC107424174, LOC107408091, LOC107424421, LOC107403639, LOC107405668,
LOC107420861, LOC107433011, LOC107410728, LOC107412964, LOC107409163, LOC107427238, LOC107428521, LOC107429590, LOC107417985, LOC107426803, LOC107419137, LOC107408916, LOC107403527, LOC107418537, LOC107407319, LOC107435685, LOC107435032, LOC107404866, LOC107433287, LOC107421462, LOC107417127, LOC107408212, LOC107417484, LOC107431893, LOC107413471,
LOC107410941, LOC107429816, LOC107407442, LOC107412981, LOC107413618, LOC107404287, LOC107419748, LOC107422544, LOC107407905, LOC107415696, LOC107425282, LOC107435000, LOC107423270, LOC107417670, LOC107407444, LOC107431216, LOC107411222, LOC107411704, LOC107405291, LOC107422118, LOC107423541, LOC107415395, LOC107426918, LOC107417658, LOC107431826,
LOC107403506, LOC107432595, LOC107421138, LOC107424098, LOC107434800, LOC107412022, LOC107427483, LOC107413461, LOC107427799, LOC107426067, LOC107423613, LOC107430008, LOC107416724, LOC107415297, LOC107403722, LOC107433816, LOC107416711, LOC107431186, LOC107406933, LOC107421745, LOC107430802, LOC107432699, LOC107413294, LOC107407128, LOC107420675,
LOC107426022, LOC107425828, LOC107430131, LOC107410144, LOC107408880, LOC107422310, LOC107434991, LOC107413147, LOC107428406, LOC107427344, LOC107416328, LOC107418319, LOC107424149, LOC107432713, LOC107435029, LOC107423444, LOC107406779, LOC107430394, LOC107404286, LOC107413473, LOC107433221, LOC107423280, LOC107430974, LOC107428813, LOC107418680,
LOC107418414, LOC107423484, LOC107411400, LOC107406043, LOC107409769, LOC107415483, LOC107420825, LOC107408837, LOC107432037, LOC107407739, LOC107432430, LOC107421653, LOC107435387, LOC107434972, LOC107429735, LOC107406163, LOC107422389, LOC107434129, LOC107429957, LOC107414341, LOC107422122, LOC107421690, LOC107435662, LOC107420078, LOC107433720,
LOC107421668, LOC107432830, LOC107429666, LOC107419367, LOC107412463, LOC107421829, LOC107414421, LOC107417649, LOC107429175, LOC107420790, LOC107416527, LOC107425696, LOC107415926, LOC107418131, LOC107429436, LOC107412289, LOC107417715, LOC107417560, LOC107417096, LOC107408578, LOC107417687, LOC107403986, LOC107428203, LOC107433627, LOC107410461,
LOC107416862, LOC107428591, LOC107409271, LOC107407679, LOC107416694, LOC107432460, LOC107411952, LOC107416568, LOC107426770, LOC107431202, LOC107421184, LOC107423673, LOC107416529, LOC107424768, LOC107423872, LOC107422485, LOC107423155, LOC107426461, LOC107428976, LOC107431364, LOC107404134, LOC107420518, LOC107415801, LOC107408445, LOC107423089,
LOC107414735, LOC107410811, LOC107422364, LOC107413864, LOC107426210, LOC107404524, LOC107432850, LOC107431964, LOC107416281, LOC107408720, LOC107424568, LOC107418628, LOC107434244, LOC107409177, LOC107435543, LOC107432550, LOC107416784, LOC107412334, LOC107414877, LOC107411407, LOC107415844, LOC107430751, LOC107434650, LOC107423434, LOC107407588,
LOC107429623, LOC107423228, LOC107432330, LOC107424450, LOC107409294, LOC107431533, LOC107428705, LOC107403359, LOC107422859, LOC107405413, LOC107412232, LOC107411520, LOC107421041, LOC107421888, LOC107416037, LOC107426902, LOC107421833, LOC107409347, LOC107431291, LOC107431764, LOC107412011, LOC107428865, LOC107428107, LOC107423912, LOC107415990,
LOC107430865, LOC107410828, LOC107422511, LOC107429746, LOC107423733, LOC107432392, LOC107432925, LOC107411756, LOC107427870, LOC107423945, LOC107409612, LOC107419269, LOC107432142, LOC107434830, LOC107429481, LOC107413722, LOC107431965, LOC107417951, LOC107411771, LOC107411717, LOC107413307, LOC107424540, LOC107415060, LOC107426542, LOC107435634,
LOC107411237, LOC107413814, LOC107410737, LOC107433081, LOC107428253, LOC107425264, LOC107404792, LOC107408132, LOC107412487, LOC107424150, LOC107407924, LOC107425670, LOC107422617, LOC107435583, LOC107432083, LOC107409858, LOC107405196, LOC107417214, LOC107422625, LOC107416734, LOC107432332, LOC107428210, LOC107403779, LOC107410078, LOC107403770,
LOC107421538, LOC107425540, LOC107411810, LOC107414979, LOC107423343, LOC107417683, LOC107426079, LOC107409881, LOC107411662, LOC107426068, LOC107435157, LOC107422035, LOC107427924, LOC107428436, LOC107412133, LOC107413739, LOC107423895, LOC107405093, LOC107418386, LOC107416788, LOC107423618, LOC107419441, LOC107424718, LOC107430272, LOC107417280,
LOC107407655, LOC107412900, LOC107423795, LOC107426084, LOC107424356, LOC107421018, LOC107434375, LOC107435496, LOC107412797, LOC107430541, LOC107404301, LOC107405772, LOC107419446, LOC107428744, LOC107409728, LOC107420560, LOC107428847, LOC107423275, LOC107435337, LOC107415250, LOC107425283, LOC107413133, LOC107419631, LOC107403765, LOC107418190,
LOC107424178, LOC107406218, LOC107412031, LOC107426822, LOC107423898, LOC107425618, LOC107413234, LOC107421356, LOC107421254, LOC107410633, LOC107429494, LOC107426848, LOC107417445, LOC107417537, LOC107430327, LOC107416590, LOC107431513, LOC107430199, LOC107423084, LOC107411842, LOC107432510, LOC107416554, LOC107412057, LOC107429635, LOC107431414,
LOC107416664, LOC107427006, LOC107421782, LOC107426385, LOC107425546, LOC107408555, LOC107429531, LOC107428807, LOC107409836, LOC107430998, LOC107434076, LOC107421949, LOC107411697, LOC107406399, LOC107421519, LOC107415953, LOC107416839, LOC107421770, LOC107430141, LOC107427868, LOC107429333, LOC107420289, LOC107412328, LOC107403465, LOC107423163,
LOC107418019, LOC107430461, LOC107431958, LOC107406187, LOC107422116, LOC107410628, LOC107411860, LOC107417304, LOC107420695, LOC107406711, LOC107429312, LOC107430744, LOC107413915, LOC107406582, LOC107421471, LOC107426556, LOC107412051, LOC107404077, LOC107429653, LOC107415662, LOC107420474, LOC107431602, LOC107423959, LOC107417181, LOC107404668,
LOC107411689, LOC107427291, LOC107426283, LOC107421402, LOC107416542, LOC107420440, LOC107428782, LOC107417006, LOC107424881, LOC107423315, LOC107422611, LOC107422467, LOC107431451, LOC107408629, LOC107425607, LOC107416870, LOC107411703, LOC107433544, LOC107421187, LOC107406213, LOC107417752, LOC107421388, LOC107433054, LOC107403715, LOC107404941

Product: protein BASIC PENTACYSTEINE2
